Organism: Desulfomonile tiedjei DSM 6799. Proteins placed by automatic annotation (unreviewed entries).

Other members. Genes: Desti_0239 (I4C094)

Pathway: protein lipoylation via exogenous pathway (protein modification) in Desulfomonile tiedjei DSM 6799.
